Organism: Pandoraea bronchicola. Proteins placed by automatic annotation (unreviewed entries).

Member: cytochrome-c oxidase (EC 7.1.1.9). Genes: PBR20603_00319 (A0A5E5BKM2), PBR20603_03011 (A0A5E5BUR7)
  4 Fe(II)-[cytochrome c] + O2 + 8 H(+)(in) = 4 Fe(III)-[cytochrome c] + 2 H2O + 4 H(+)(out) [RHEA:11436]

Pathway: oxidative phosphorylation (energy metabolism) in Pandoraea bronchicola.
